Target: Telo2
Organism: Mus musculus (translated from human by orthology)
Identifier: Q9DC40
Protein name: Telomere length regulation protein TEL2 homolog

Regulation collected from pathway and interaction resources:
- Csnk2a1 (Casein kinase II subunit alpha) inhibits Telo2 [PhosphoSite, SIGNOR, iPTMnet; PMID 20864032, 23263282, 24656813]
- Fbxo9 (F-box only protein 9) inhibits Telo2 [IntAct, SIGNOR; PMID 23263282]
- Phosphorylation at Ser486 by Csnk2a1 [PhosphoSite]
- Phosphorylation at Ser488 by Csnk2a2 [SIGNOR; PMID 20864032, 23263282]; Csnk2a1 [PhosphoSite, SIGNOR; PMID 20864032, 23263282]
- Phosphorylation at Ser492 by Csnk2a2 [SIGNOR; PMID 20864032, 23263282]; Csnk2a1 [PhosphoSite, SIGNOR; PMID 20864032, 23263282]
- Binding partners, no direction known: Atr [InnateDB, SPIKE; PMID 18160036]; Kat5 [HPRD, SPIKE; PMID 16169070]; Pih1d1 [HINT, IntAct, Lit-BM-17; PMID 24656813]; Prkdc [SPIKE; PMID 18160036]; Smg1 [InnateDB, SPIKE; PMID 18160036]; Tti1 [HINT, IntAct, KEGG, SPIKE; PMID 20371770, 20810650, 34838521, 20427287, 20801936]